16S rRNA modification in Borreliella burgdorferi B31

Genome GCF_000008685.2 (Spirochaetota); 10 of 16 orthologous groups present.

- RsmA, 16S rRNA A1518 and A1519 N6-dimethyltransferase RsmA/KsgA/DIM1 (COG0030; EC 2.1.1.182): BB_RS02965 (WP_002656878.1, 281 aa)
  adenosine(1518)/adenosine(1519) in 16S rRNA + 4 S-adenosyl-L-methionine = N(6)-dimethyladenosine(1518)/N(6)-dimethyladenosine(1519) in 16S rRNA + 4 S-adenosyl-L-homocysteine + 4 H(+)
- RsmD, 16S rRNA G966 N2-methylase RsmD (COG0742; EC 2.1.1.171): BB_RS01015 (WP_002656751.1, 189 aa)
  guanosine(966) in 16S rRNA + S-adenosyl-L-methionine = N(2)-methylguanosine(966) in 16S rRNA + S-adenosyl-L-homocysteine + H(+)
- RsmE, 16S rRNA U1498 N3-methylase RsmE (COG1385; EC 2.1.1.193): BB_RS00305 (WP_010889672.1, 238 aa), BB_RS01760 (WP_010889733.1, 243 aa)
  uridine(1498) in 16S rRNA + S-adenosyl-L-methionine = N(3)-methyluridine(1498) in 16S rRNA + S-adenosyl-L-homocysteine + H(+)
- RsmG, 16S rRNA G527 N7-methylase RsmG (COG0357; EC 2.1.1.170): BB_RS00860 (WP_002665606.1, 208 aa)
  guanosine(527) in 16S rRNA + S-adenosyl-L-methionine = N(7)-methylguanosine(527) in 16S rRNA + S-adenosyl-L-homocysteine
- RmsH, 16S rRNA C1402 N4-methylase RsmH (COG0275; EC 2.1.1.199): BB_RS01520 (WP_002556905.1, 296 aa)
  cytidine(1402) in 16S rRNA + S-adenosyl-L-methionine = N(4)-methylcytidine(1402) in 16S rRNA + S-adenosyl-L-homocysteine + H(+)
- RsmI, 16S rRNA C1402 (ribose-2'-O) methylase RsmI (COG0313; EC 2.1.1.198): BB_RS02140 (WP_193345632.1, 231 aa)
  cytidine(1402) in 16S rRNA + S-adenosyl-L-methionine = 2'-O-methylcytidine(1402) in 16S rRNA + S-adenosyl-L-homocysteine + H(+)
- RimM, 16S rRNA maturation factor RimM (COG0806): BB_RS03530 (WP_002664616.1, 166 aa)
- RsuA, 16S rRNA U516 or 23S rRNA U2605 pseudouridylate synthase RsuA (COG1187; EC 5.4.99.19): BB_RS00635 (WP_002556731.1, 249 aa)
  uridine(516) in 16S rRNA = pseudouridine(516) in 16S rRNA
- YbeY, 16S rRNA maturation RNase YbeY (COG0319): BB_RS00295 (WP_002658307.1, 155 aa)
- RlmE, 16S rRNA U1369 methylase RlmE/FtsJ (COG0293): BB_RS01550 (WP_002657752.1, 192 aa)
Not found in this genome: RsmB (COG0144), RsmC (COG2813), IMP4 (COG2136), Nop10 (COG2260), Tsr3 (COG2042), GAR1 (COG3277)
